Pathway: O-Antigen nucleotide sugar biosynthesis - Haemophilus ducreyi
KEGG pathway hdu00541
Organism: Haemophilus ducreyi (Prokaryotes > Bacteria > other Gammaproteobacteria > Haemophilus)
Genes are placed on KEGG's reference pathway by orthology. The organism may not use every step.
Class: Metabolism > Glycan biosynthesis and metabolism

ADP-LDmanHep biosynthesis, sedoheptulose-7P => ADP-LDmanHep (module M00064, complete in this genome)
(1) Sedoheptulose 7-phosphate <=> D-glycero-beta-D-manno-Heptose 7-phosphate (R05645, EC 5.3.1.28). Catalysed by D-sedoheptulose 7-phosphate isomerase: lpcA (HD_1228).
(2) D-glycero-beta-D-manno-Heptose 7-phosphate => D-glycero-beta-D-manno-Heptose 1,7-bisphosphate. ATP + D-glycero-beta-D-manno-Heptose 7-phosphate <=> ADP + D-glycero-beta-D-manno-Heptose 1,7-bisphosphate (R05646, EC 2.7.1.167). Catalysed by D-beta-D-heptose 7-phosphate kinase / D-beta-D-heptose 1-phosphate adenosyltransferase: waaE (HD_1182).
(3) D-glycero-beta-D-manno-Heptose 1,7-bisphosphate => D-glycero-beta-D-manno-Heptose 1-phosphate. D-glycero-beta-D-manno-Heptose 1,7-bisphosphate + H2O <=> D-glycero-beta-D-manno-Heptose 1-phosphate + Orthophosphate (R05647, EC 3.1.3.82). Catalysed by D-glycero-D-manno-heptose 1,7-bisphosphate phosphatase: HD_1666.
(4) D-glycero-beta-D-manno-Heptose 1-phosphate => ADP-D-glycero-beta-D-manno-heptose. ATP + D-glycero-beta-D-manno-Heptose 1-phosphate <=> Diphosphate + ADP-D-glycero-beta-D-manno-heptose (R05644, EC 2.7.7.70). Catalysed by D-beta-D-heptose 7-phosphate kinase / D-beta-D-heptose 1-phosphate adenosyltransferase: waaE.
(5) ADP-D-glycero-beta-D-manno-heptose <=> ADP-L-glycero-beta-D-manno-heptose (R05176, EC 5.1.3.20). Catalysed by ADP-L-glycero-D-manno-heptose 6-epimerase: gmhD (HD_1890).

CMP-KDO biosynthesis, ribulose-5P => CMP-KDO (module M00063, complete in this genome)
(1) D-Ribulose 5-phosphate <=> D-Arabinose 5-phosphate. D-Arabinose 5-phosphate <=> D-Ribulose 5-phosphate (R01530, EC 5.3.1.13). Catalysed by arabinose-5-phosphate isomerase: kpsF (HD_1168).
(2) D-Arabinose 5-phosphate => 3-Deoxy-D-manno-octulosonate 8-phosphate. 3-Deoxy-D-manno-octulosonate 8-phosphate + Orthophosphate <=> Phosphoenolpyruvate + D-Arabinose 5-phosphate + H2O (R03254, EC 2.5.1.55). Catalysed by 2-dehydro-3-deoxyphosphooctonate aldolase (KDO 8-P synthase): kdsA (HD_0857).
(3) 3-Deoxy-D-manno-octulosonate 8-phosphate => 3-Deoxy-D-manno-octulosonate. 3-Deoxy-D-manno-octulosonate 8-phosphate + H2O <=> 3-Deoxy-D-manno-octulosonate + Orthophosphate (R03350, EC 3.1.3.45). Catalysed by 3-deoxy-D-manno-octulosonate 8-phosphate phosphatase (KDO 8-P phosphatase): HD_0297.
(4) 3-Deoxy-D-manno-octulosonate => CMP-3-deoxy-D-manno-octulosonate. CTP + 3-Deoxy-D-manno-octulosonate <=> Diphosphate + CMP-3-deoxy-D-manno-octulosonate (R03351, EC 2.7.7.38). Catalysed by 3-deoxy-manno-octulosonate cytidylyltransferase (CMP-KDO synthetase): kdsB (HD_0334).

dTDP-D-Fuc4NAc biosynthesis, Glc-1P => dTDP-D-Fuc4NAc (module M01025, complete in this genome)
(1) D-Glucose 1-phosphate => dTDP-glucose. dTTP + D-Glucose 1-phosphate <=> Diphosphate + dTDP-glucose (R02328, EC 2.7.7.24). Catalysed by glucose-1-phosphate thymidylyltransferase: rmlA (HD_0688).
(2) dTDP-glucose => dTDP-4-oxo-6-deoxy-D-glucose. dTDP-glucose <=> dTDP-4-oxo-6-deoxy-D-glucose + H2O (R06513, EC 4.2.1.46). Catalysed by dTDP-glucose 4,6-dehydratase: rmlB (HD_0687).
(3) dTDP-4-oxo-6-deoxy-D-glucose => dTDP-4-amino-4,6-dideoxy-D-galactose. dTDP-4-amino-4,6-dideoxy-D-galactose + 2-Oxoglutarate <=> dTDP-4-oxo-6-deoxy-D-glucose + L-Glutamate (R04438, EC 2.6.1.59). Catalysed by dTDP-4-amino-4,6-dideoxygalactose transaminase: wecE (HD_1840).
(4) dTDP-4-amino-4,6-dideoxy-D-galactose => dTDP-4-acetamido-4,6-dideoxy-alpha-D-galactose. Acetyl-CoA + dTDP-4-amino-4,6-dideoxy-D-galactose <=> CoA + dTDP-4-acetamido-4,6-dideoxy-alpha-D-galactose (R10142, EC 2.3.1.210). Catalysed by dTDP-4-amino-4,6-dideoxy-D-galactose acyltransferase: wecD (HD_1841).

UDP-ManNAcA biosynthesis, UDP-GlcNAc => UDP-ManNAcA (module M01014, complete in this genome)
(1) UDP-N-acetyl-alpha-D-glucosamine <=> UDP-N-acetyl-D-mannosamine (R00420, EC 5.1.3.14). Catalysed by UDP-N-acetylglucosamine 2-epimerase (non-hydrolysing): wecB (HD_1843).
(2) UDP-N-acetyl-D-mannosamine => UDP-N-acetyl-D-mannosaminouronate. UDP-N-acetyl-D-mannosamine + 2 NAD+ + H2O <=> UDP-N-acetyl-D-mannosaminouronate + 2 NADH + 2 H+ (R03317, EC 1.1.1.336). Catalysed by UDP-N-acetyl-D-mannosaminuronic acid dehydrogenase: wecC (HD_1842).

GDP-DDmanHep biosynthesis, sedoheptulose-7P => GDP-DDmanHep (module M01028, partly present)
(1) Sedoheptulose 7-phosphate <=> D-glycero-alpha-D-manno-Heptose 7-phosphate (R09769, EC 5.3.1.28). Catalysed by D-sedoheptulose 7-phosphate isomerase: lpcA.
(2) D-glycero-alpha-D-manno-Heptose 7-phosphate => D-glycero-alpha-D-manno-Heptose 1,7-bisphosphate. Reaction R09770. No gene is listed for this step.
(3) D-glycero-alpha-D-manno-Heptose 1,7-bisphosphate => D-glycero-alpha-D-manno-Heptose 1-phosphate. D-glycero-alpha-D-manno-Heptose 1,7-bisphosphate + H2O <=> D-glycero-alpha-D-manno-Heptose 1-phosphate + Orthophosphate (R09771, EC 3.1.3.83). Catalysed by D-glycero-D-manno-heptose 1,7-bisphosphate phosphatase: HD_1666.
(4) D-glycero-alpha-D-manno-Heptose 1-phosphate => GDP-D-glycero-alpha-D-manno-heptose. Reaction R09772. No gene is listed for this step.

Further reactions
  N-Acetylneuraminate <=> CMP-N-acetylneuraminate. CTP + N-Acetylneuraminate <=> Diphosphate + CMP-N-acetylneuraminate (R01117, EC 2.7.7.43). Catalysed by N-acylneuraminate cytidylyltransferase: neuA (HD_0685).
  N-Glycoloyl-neuraminate <=> CMP-N-glycoloylneuraminate. CTP + N-Glycoloyl-neuraminate <=> Diphosphate + CMP-N-glycoloylneuraminate (R04215, EC 2.7.7.43). Catalysed by N-acylneuraminate cytidylyltransferase: neuA.
  N-Acetylneuraminate => N-Acetyl-D-mannosamine. N-Acetylneuraminate <=> N-Acetyl-D-mannosamine + Pyruvate (R01811, EC 4.1.3.3). Catalysed by N-acetylneuraminate lyase: nanA (HD_1850).
  D-Glucose 1-phosphate <=> UDP-glucose. UTP + D-Glucose 1-phosphate <=> Diphosphate + UDP-glucose (R00289, EC 2.7.7.9). Catalysed by UTP--glucose-1-phosphate uridylyltransferase: galU (HD_1431).
  N-Acetyl-alpha-D-glucosamine 1-phosphate => UDP-N-acetyl-alpha-D-glucosamine. UTP + N-Acetyl-alpha-D-glucosamine 1-phosphate <=> Diphosphate + UDP-N-acetyl-alpha-D-glucosamine (R00416, EC 2.7.7.23). Catalysed by bifunctional UDP-N-acetylglucosamine pyrophosphorylase / glucosamine-1-phosphate N-acetyltransferase: glmU (HD_1511).

Modules complete in this genome
  CMP-KDO biosynthesis, ribulose-5P => CMP-KDO (M00063)
  ADP-LDmanHep biosynthesis, sedoheptulose-7P => ADP-LDmanHep (M00064)
  UDP-ManNAcA biosynthesis, UDP-GlcNAc => UDP-ManNAcA (M01014)
  dTDP-D-Fuc4NAc biosynthesis, Glc-1P => dTDP-D-Fuc4NAc (M01025)
